Mycobactin biosynthesis in Glycomyces buryatensis

Class: Siderophore biosynthesis. Proteins placed by automatic annotation (unreviewed entries).

Other members. Genes: FAB82_00510 (A0A4S8QFZ6)
